# Oropetium_20150105_03857 targets

Organism: Oropetium thomaeum
Source: PlantRegMap
Method: promoter motif matches that lie in conserved elements or pass the FunTFBS conservation filter

Targets with a functional binding site (FunTFBS) (14):
Oropetium_20150105_24756, Oropetium_20150105_19065, Oropetium_20150105_16994, Oropetium_20150105_27460, Oropetium_20150105_06503, Oropetium_20150105_09670, Oropetium_20150105_15790, Oropetium_20150105_14130, Oropetium_20150105_02545, Oropetium_20150105_07876, Oropetium_20150105_08108, Oropetium_20150105_03371, Oropetium_20150105_22770, Oropetium_20150105_24434

Targets with a motif in a conserved element (28):
Oropetium_20150105_04727, Oropetium_20150105_15467, Oropetium_20150105_26458, Oropetium_20150105_05992, Oropetium_20150105_12324, Oropetium_20150105_02209, Oropetium_20150105_25961, Oropetium_20150105_25608, Oropetium_20150105_19517, Oropetium_20150105_00992, Oropetium_20150105_25962, Oropetium_20150105_25850, Oropetium_20150105_14977, Oropetium_20150105_22985, Oropetium_20150105_11582, Oropetium_20150105_23336, Oropetium_20150105_10913, Oropetium_20150105_19797, Oropetium_20150105_00903, Oropetium_20150105_24349, Oropetium_20150105_25960, Oropetium_20150105_00874, Oropetium_20150105_25849, Oropetium_20150105_27464, Oropetium_20150105_15857,
Oropetium_20150105_22814, Oropetium_20150105_22461, Oropetium_20150105_04954
